Biotin biosynthesis in Aciduliprofundum boonei T469

Genome GCF_000025665.1 (Thermoplasmatota); 3 of 8 orthologous groups present.

- UbiE, Ubiquinone/menaquinone biosynthesis C-methylase UbiE/MenG (COG2226): ABOO_RS04810 (WP_008084260.1, 204 aa), ABOO_RS04825 (WP_008084224.1, 218 aa), ABOO_RS07205 (WP_008083996.1, 237 aa)
- BioF, 7-keto-8-aminopelargonate synthetase (COG0156; EC 2.3.1.47): ABOO_RS03655 (WP_187287712.1, 392 aa)
  6-carboxyhexanoyl-[ACP] + L-alanine + H(+) = (8S)-8-amino-7-oxononanoate + holo-[ACP] + CO2
- BirA2, Biotin-protein ligase (COG0340; EC 6.3.4.15): ABOO_RS04755 (WP_012997269.1, 218 aa)
  biotin + L-lysyl-[protein] + ATP = N(6)-biotinyl-L-lysyl-[protein] + AMP + diphosphate + H(+)
Not found in this genome: CypX (COG2124), BioW (COG1424), BioA (COG0161), BioD (COG0132), BioB (COG0502)
